Methionine and cysteine metabolism in Enterococcus gallinarum ERR2221342
Subsystem of AGORA2 Enterococcus gallinarum ERR2221342, a genome-scale metabolic model of Enterococcus gallinarum ERR2221342, version 2.01. It holds 17 reactions and 18 genes.

1. homoserine O-succinyltransferase (HSST), EC 2.3.1.46
   L-homoserine + Succinyl-CoA → CoA + O-Succinyl-L-homoserine  (cytosol)
   Genes: ERR2221342.contigs.RAST.CDS.1186

2. O-succinylhomoserine lyase reversible (SHSL1r), EC 4.2.99.9
   L-cysteine + O-Succinyl-L-homoserine ⇌ L-cystathionine + H+ + Succinate  (cytosol)
   Genes: ERR2221342.contigs.RAST.CDS.1187

3. Cystathionine G-Lyase (CYSTGL), EC 4.4.1.1
   L-cystathionine + H2O → 2-Oxobutanoate + L-cysteine + Ammonium  (cytosol)
   Genes: ERR2221342.contigs.RAST.CDS.1552

4. O-succinylhomoserine lyase (elimination), reversible (SHSL4r), EC 4.2.99.9
   H2O + O-Succinyl-L-homoserine ⇌ 2-Oxobutanoate + H+ + Ammonium + Succinate  (cytosol)
   Genes: ERR2221342.contigs.RAST.CDS.1187

5. Cysteine Desulfhydrase (CYSDS), EC 4.4.1.1
   L-cysteine + H2O → Hydrogen sulfide + Ammonium + Pyruvate  (cytosol)
   Genes: ERR2221342.contigs.RAST.CDS.1552 or ERR2221342.contigs.RAST.CDS.1044

6. cysteine synthase (CYSS), EC 2.5.1.47
   O-Acetyl-L-serine + Hydrogen sulfide → Acetate + L-cysteine + H+  (cytosol)
   Genes: ERR2221342.contigs.RAST.CDS.1786

7. cysteine synthase (Thiosulfate) (CYSS3r), EC 2.5.1.47
   O-Acetyl-L-serine + Reduced thioredoxin + thiosulfate(2-) ⇌ Acetate + L-cysteine + H+ + Sulfite + Oxidized thioredoxin  (cytosol)
   Genes: ERR2221342.contigs.RAST.CDS.1786

8. O-Acetyl-L-homoserine succinate-lyase (adding cysteine) (METB1), EC 2.5.1.48
   O-Acetyl-L-homoserine + L-cysteine → Acetate + L-cystathionine + H+  (cytosol)
   Genes: ERR2221342.contigs.RAST.CDS.1187

9. cystathionine b-lyase (CYSTL), EC 4.4.1.8
   L-cystathionine + H2O → L-homocysteine + Ammonium + Pyruvate  (cytosol)
   Genes: ERR2221342.contigs.RAST.CDS.1044

10. Cystathionine Beta-Synthase (CYSTS), EC 4.2.1.22
   L-homocysteine + L-serine → L-cystathionine + H2O  (cytosol)
   Genes: ERR2221342.contigs.RAST.CDS.1551

11. L-methionine-S-oxide reductase, reversible (METSOXR1r), EC 1.8.4.13, 1.8.4.14
   L-Methionine Sulfoxide + Reduced thioredoxin ⇌ H2O + L-methionine + Oxidized thioredoxin  (cytosol)
   Genes: ERR2221342.contigs.RAST.CDS.1096 or ERR2221342.contigs.RAST.CDS.833 or ERR2221342.contigs.RAST.CDS.2632

12. Methionine Adenosyltransferase (METAT), EC 2.5.1.6
   ATP + H2O + L-methionine → S-Adenosyl-L-methionine + phosphate + Diphosphate  (cytosol)
   Genes: ERR2221342.contigs.RAST.CDS.741

13. S-Adenosyl-L-methionine DNA cytosine-5--methyltransferase (AMETDNAMT)
   S-Adenosyl-L-methionine + DNA cytosine → S-Adenosyl-L-homocysteine + DNA 5-methylcytosine + H+  (cytosol)
   Genes: ERR2221342.contigs.RAST.CDS.1553

14. S-adenosylhomocysteine nucleosidase reversible (AHCYSNS_r), EC 3.2.2.9
   S-Adenosyl-L-homocysteine + H2O ⇌ Adenine + S-Ribosyl-L-homocysteine  (cytosol)
   Genes: ERR2221342.contigs.RAST.CDS.818 and ERR2221342.contigs.RAST.CDS.818

15. S-ribosylhomocysteine cleavage enzyme (RHCCE), EC 4.4.1.21
   S-Ribosyl-L-homocysteine → 4,5-dihydroxy-2,3-pentanedione + L-homocysteine  (cytosol)
   Genes: ERR2221342.contigs.RAST.CDS.1554

16. Serine acetyltransferase (EC 2.3.1.30) (SERATi)
   Acetyl-CoA + L-serine → O-Acetyl-L-serine + CoA  (cytosol)
   Genes: ERR2221342.contigs.RAST.CDS.157 or ERR2221342.contigs.RAST.CDS.1114 or ERR2221342.contigs.RAST.CDS.158

17. L-Serine Ammonia-Lyase Ec:4.3.1.17 (r0060)
   L-serine → Ammonium + Pyruvate  (cytosol)
   Genes: ERR2221342.contigs.RAST.CDS.2547 and ERR2221342.contigs.RAST.CDS.2546